Regulon: Thhalv10008426m.g targets
Species: Eutrema salsugineum
Database: PlantRegMap
Method: promoter scan with the factor's binding motif, no further support

Genes with the motif in their promoter (452):
Thhalv10008631m.g, Thhalv10009760m.g, Thhalv10020781m.g, Thhalv10003215m.g, Thhalv10002015m.g, Thhalv10003960m.g, Thhalv10016725m.g, Thhalv10016024m.g, Thhalv10001270m.g, Thhalv10028739m.g, Thhalv10024544m.g, Thhalv10006406m.g, Thhalv10015388m.g, Thhalv10002917m.g, Thhalv10014581m.g, Thhalv10015617m.g, Thhalv10008991m.g, Thhalv10009224m.g, Thhalv10020212m.g, Thhalv10019316m.g, Thhalv10006547m.g, Thhalv10026074m.g, Thhalv10013642m.g, Thhalv10009301m.g, Thhalv10005222m.g,
Thhalv10024137m.g, Thhalv10029237m.g, Thhalv10011990m.g, Thhalv10017206m.g, Thhalv10023962m.g, Thhalv10026369m.g, Thhalv10016036m.g, Thhalv10015604m.g, Thhalv10009691m.g, Thhalv10029033m.g, Thhalv10015302m.g, Thhalv10027563m.g, Thhalv10028147m.g, Thhalv10005154m.g, Thhalv10018528m.g, Thhalv10023574m.g, Thhalv10002412m.g, Thhalv10022022m.g, Thhalv10023046m.g, Thhalv10013209m.g, Thhalv10011621m.g, Thhalv10017260m.g, Thhalv10016094m.g, Thhalv10005594m.g, Thhalv10023199m.g,
Thhalv10017869m.g, Thhalv10025296m.g, Thhalv10007041m.g, Thhalv10015490m.g, Thhalv10019559m.g, Thhalv10013261m.g, Thhalv10026882m.g, Thhalv10007716m.g, Thhalv10011482m.g, Thhalv10017957m.g, Thhalv10005715m.g, Thhalv10028995m.g, Thhalv10003923m.g, Thhalv10012488m.g, Thhalv10021558m.g, Thhalv10019839m.g, Thhalv10012216m.g, Thhalv10029505m.g, Thhalv10009652m.g, Thhalv10003141m.g, Thhalv10027465m.g, Thhalv10024041m.g, Thhalv10010518m.g, Thhalv10002776m.g, Thhalv10023737m.g,
Thhalv10021302m.g, Thhalv10009003m.g, Thhalv10016080m.g, Thhalv10025635m.g, Thhalv10024857m.g, Thhalv10027358m.g, Thhalv10002979m.g, Thhalv10023223m.g, Thhalv10020591m.g, Thhalv10010219m.g, Thhalv10022658m.g, Thhalv10029285m.g, Thhalv10011001m.g, Thhalv10011015m.g, Thhalv10000378m.g, Thhalv10023954m.g, Thhalv10028009m.g, Thhalv10024491m.g, Thhalv10024576m.g, Thhalv10011673m.g, Thhalv10029082m.g, Thhalv10024945m.g, Thhalv10010672m.g, Thhalv10011806m.g, Thhalv10025815m.g,
Thhalv10018045m.g, Thhalv10007664m.g, Thhalv10026169m.g, Thhalv10012848m.g, Thhalv10005884m.g, Thhalv10003958m.g, Thhalv10002119m.g, Thhalv10017614m.g, Thhalv10019541m.g, Thhalv10010505m.g, Thhalv10013788m.g, Thhalv10020856m.g, Thhalv10002275m.g, Thhalv10027793m.g, Thhalv10000470m.g, Thhalv10028479m.g, Thhalv10014965m.g, Thhalv10017703m.g, Thhalv10014525m.g, Thhalv10023416m.g, Thhalv10007993m.g, Thhalv10015619m.g, Thhalv10026794m.g, Thhalv10011634m.g, Thhalv10006859m.g,
Thhalv10002936m.g, Thhalv10023881m.g, Thhalv10015854m.g, Thhalv10019633m.g, Thhalv10024253m.g, Thhalv10027576m.g, Thhalv10006410m.g, Thhalv10014894m.g, Thhalv10003119m.g, Thhalv10019079m.g, Thhalv10019128m.g, Thhalv10003257m.g, Thhalv10010906m.g, Thhalv10002511m.g, Thhalv10003363m.g, Thhalv10007076m.g, Thhalv10016598m.g, Thhalv10002041m.g, Thhalv10003000m.g, Thhalv10022963m.g, Thhalv10018870m.g, Thhalv10028070m.g, Thhalv10005606m.g, Thhalv10017741m.g, Thhalv10021873m.g,
Thhalv10005241m.g, Thhalv10023781m.g, Thhalv10027694m.g, Thhalv10022725m.g, Thhalv10021233m.g, Thhalv10022158m.g, Thhalv10028338m.g, Thhalv10008553m.g, Thhalv10003635m.g, Thhalv10021887m.g, Thhalv10007835m.g, Thhalv10026114m.g, Thhalv10013049m.g, Thhalv10010397m.g, Thhalv10016577m.g, Thhalv10009456m.g, Thhalv10026372m.g, Thhalv10020824m.g, Thhalv10007975m.g, Thhalv10016208m.g, Thhalv10027854m.g, Thhalv10019712m.g, Thhalv10022201m.g, Thhalv10009589m.g, Thhalv10026668m.g,
Thhalv10026066m.g, Thhalv10012280m.g, Thhalv10025538m.g, Thhalv10029034m.g, Thhalv10013455m.g, Thhalv10022497m.g, Thhalv10005410m.g, Thhalv10011311m.g, Thhalv10016615m.g, Thhalv10004662m.g, Thhalv10007585m.g, Thhalv10025778m.g, Thhalv10000296m.g, Thhalv10007889m.g, Thhalv10001173m.g, Thhalv10018097m.g, Thhalv10018415m.g, Thhalv10022202m.g, Thhalv10013093m.g, Thhalv10012588m.g, Thhalv10001043m.g, Thhalv10001206m.g, Thhalv10025541m.g, Thhalv10004664m.g, Thhalv10020985m.g,
Thhalv10003742m.g, Thhalv10008955m.g, Thhalv10002616m.g, Thhalv10016323m.g, Thhalv10002500m.g, Thhalv10001857m.g, Thhalv10005609m.g, Thhalv10009279m.g, Thhalv10008337m.g, Thhalv10024659m.g, Thhalv10005976m.g, Thhalv10000956m.g, Thhalv10022467m.g, Thhalv10015438m.g, Thhalv10011095m.g, Thhalv10020817m.g, Thhalv10021918m.g, Thhalv10022229m.g, Thhalv10001794m.g, Thhalv10001360m.g, Thhalv10021502m.g, Thhalv10007581m.g, Thhalv10008335m.g, Thhalv10001423m.g, Thhalv10011840m.g,
Thhalv10019228m.g, Thhalv10024598m.g, Thhalv10027975m.g, Thhalv10016383m.g, Thhalv10022490m.g, Thhalv10024580m.g, Thhalv10000707m.g, Thhalv10011282m.g, Thhalv10002258m.g, Thhalv10019139m.g, Thhalv10016223m.g, Thhalv10005628m.g, Thhalv10015027m.g, Thhalv10006163m.g, Thhalv10016292m.g, Thhalv10001045m.g, Thhalv10028634m.g, Thhalv10009402m.g, Thhalv10005824m.g, Thhalv10026342m.g, Thhalv10022178m.g, Thhalv10011763m.g, Thhalv10029131m.g, Thhalv10004957m.g, Thhalv10028681m.g,
Thhalv10024321m.g, Thhalv10014816m.g, Thhalv10015467m.g, Thhalv10017990m.g, Thhalv10020881m.g, Thhalv10027748m.g, Thhalv10003376m.g, Thhalv10026647m.g, Thhalv10027331m.g, Thhalv10022386m.g, Thhalv10005436m.g, Thhalv10014097m.g, Thhalv10015786m.g, Thhalv10002332m.g, Thhalv10003059m.g, Thhalv10028569m.g, Thhalv10026804m.g, Thhalv10008621m.g, Thhalv10008987m.g, Thhalv10020547m.g, Thhalv10002036m.g, Thhalv10025153m.g, Thhalv10025222m.g, Thhalv10025933m.g, Thhalv10006570m.g,
Thhalv10020355m.g, Thhalv10023120m.g, Thhalv10003959m.g, Thhalv10024990m.g, Thhalv10014820m.g, Thhalv10020047m.g, Thhalv10028711m.g, Thhalv10002111m.g, Thhalv10010603m.g, Thhalv10009328m.g, Thhalv10003046m.g, Thhalv10013168m.g, Thhalv10015792m.g, Thhalv10000671m.g, Thhalv10015378m.g, Thhalv10012395m.g, Thhalv10008040m.g, Thhalv10025286m.g, Thhalv10010119m.g, Thhalv10002981m.g, Thhalv10006343m.g, Thhalv10009522m.g, Thhalv10004562m.g, Thhalv10018445m.g, Thhalv10029109m.g,
Thhalv10013289m.g, Thhalv10028127m.g, Thhalv10028707m.g, Thhalv10029229m.g, Thhalv10028571m.g, Thhalv10017228m.g, Thhalv10028718m.g, Thhalv10018618m.g, Thhalv10015139m.g, Thhalv10007148m.g, Thhalv10023706m.g, Thhalv10002942m.g, Thhalv10026697m.g, Thhalv10027122m.g, Thhalv10016785m.g, Thhalv10021626m.g, Thhalv10002553m.g, Thhalv10022635m.g, Thhalv10023027m.g, Thhalv10021984m.g, Thhalv10025863m.g, Thhalv10018051m.g, Thhalv10015852m.g, Thhalv10027900m.g, Thhalv10004025m.g,
Thhalv10023501m.g, Thhalv10011464m.g, Thhalv10009779m.g, Thhalv10013712m.g, Thhalv10012835m.g, Thhalv10011169m.g, Thhalv10007713m.g, Thhalv10003162m.g, Thhalv10019792m.g, Thhalv10023403m.g, Thhalv10005215m.g, Thhalv10001541m.g, Thhalv10011140m.g, Thhalv10026465m.g, Thhalv10022822m.g, Thhalv10028529m.g, Thhalv10028646m.g, Thhalv10001799m.g, Thhalv10020176m.g, Thhalv10028282m.g, Thhalv10024249m.g, Thhalv10015315m.g, Thhalv10022163m.g, Thhalv10022382m.g, Thhalv10013594m.g,
Thhalv10013558m.g, Thhalv10016636m.g, Thhalv10005026m.g, Thhalv10022215m.g, Thhalv10017706m.g, Thhalv10018994m.g, Thhalv10005514m.g, Thhalv10008323m.g, Thhalv10005863m.g, Thhalv10004502m.g, Thhalv10023044m.g, Thhalv10027673m.g, Thhalv10028695m.g, Thhalv10025501m.g, Thhalv10028827m.g, Thhalv10022250m.g, Thhalv10028132m.g, Thhalv10005625m.g, Thhalv10020481m.g, Thhalv10014552m.g, Thhalv10024832m.g, Thhalv10013207m.g, Thhalv10010761m.g, Thhalv10004844m.g, Thhalv10025376m.g,
Thhalv10005400m.g, Thhalv10007064m.g, Thhalv10013225m.g, Thhalv10016873m.g, Thhalv10023588m.g, Thhalv10001065m.g, Thhalv10000386m.g, Thhalv10007377m.g, Thhalv10019816m.g, Thhalv10016240m.g, Thhalv10010624m.g, Thhalv10006427m.g, Thhalv10020623m.g, Thhalv10029497m.g, Thhalv10024428m.g, Thhalv10008997m.g, Thhalv10006712m.g, Thhalv10008393m.g, Thhalv10020103m.g, Thhalv10016428m.g, Thhalv10028679m.g, Thhalv10004107m.g, Thhalv10003224m.g, Thhalv10015602m.g, Thhalv10006788m.g,
Thhalv10000218m.g, Thhalv10025565m.g, Thhalv10001196m.g, Thhalv10022418m.g, Thhalv10005391m.g, Thhalv10014819m.g, Thhalv10011024m.g, Thhalv10004967m.g, Thhalv10006375m.g, Thhalv10017552m.g, Thhalv10025387m.g, Thhalv10006385m.g, Thhalv10022800m.g, Thhalv10002680m.g, Thhalv10019371m.g, Thhalv10019138m.g, Thhalv10011736m.g, Thhalv10025651m.g, Thhalv10002666m.g, Thhalv10006697m.g, Thhalv10006656m.g, Thhalv10021966m.g, Thhalv10017549m.g, Thhalv10017391m.g, Thhalv10007138m.g,
Thhalv10023159m.g, Thhalv10014536m.g, Thhalv10001220m.g, Thhalv10020475m.g, Thhalv10018911m.g, Thhalv10012486m.g, Thhalv10017504m.g, Thhalv10014885m.g, Thhalv10000859m.g, Thhalv10011803m.g, Thhalv10018500m.g, Thhalv10026781m.g, Thhalv10009215m.g, Thhalv10015066m.g, Thhalv10027959m.g, Thhalv10009937m.g, Thhalv10016286m.g, Thhalv10008310m.g, Thhalv10025824m.g, Thhalv10025248m.g, Thhalv10016168m.g, Thhalv10019756m.g, Thhalv10018718m.g, Thhalv10027589m.g, Thhalv10019788m.g,
Thhalv10017670m.g, Thhalv10020256m.g
